Fatty acid biosynthesis in Dichanthelium oligosanthes

Class: Lipid metabolism. Proteins placed by automatic annotation (unreviewed entries).

Member: GTP cyclohydrolase II (EC 3.5.4.25). Genes: BAE44_0007932 (A0A1E5W133)
  GTP + 4 H2O = 2,5-diamino-6-hydroxy-4-(5-phosphoribosylamino)-pyrimidine + formate + 2 phosphate + 3 H(+) [RHEA:23704]
Member: very-long-chain 3-oxoacyl-CoA synthase (EC 2.3.1.199). Genes: BAE44_0024679 (A0A1E5UN59), BAE44_0023527 (A0A1E5URH8), BAE44_0020910 (A0A1E5UYS7), BAE44_0019836 (A0A1E5V2A7), BAE44_0019030 (A0A1E5V4C3), BAE44_0001125 (A0A1E5WKG4), BAE44_0000737 (A0A1E5WLF1)
  a very-long-chain acyl-CoA + malonyl-CoA + H(+) = a very-long-chain 3-oxoacyl-CoA + CO2 + CoA [RHEA:32727]
Member: very-long-chain (3R)-3-hydroxyacyl-CoA dehydratase (EC 4.2.1.134). Genes: BAE44_0005696 (A0A1E5W7A4), BAE44_0005694 (A0A1E5W7T5)
  a very-long-chain (3R)-3-hydroxyacyl-CoA = a very-long-chain (2E)-enoyl-CoA + H2O [RHEA:45812]
Other members. Genes: BAE44_0025847 (A0A1E5UJT3), BAE44_0021929 (A0A1E5UVT6), BAE44_0021116 (A0A1E5UY94), BAE44_0021115 (A0A1E5UYL3), BAE44_0020825 (A0A1E5UZ26), BAE44_0020485 (A0A1E5V0F5), BAE44_0019706 (A0A1E5V2P4), BAE44_0019442 (A0A1E5V307), BAE44_0017171 (A0A1E5V9H5), BAE44_0011899 (A0A1E5VPN8), BAE44_0005632 (A0A1E5W7F7), BAE44_0003336 (A0A1E5WE63), BAE44_0001572 (A0A1E5WJ37), BAE44_0000818 (A0A1E5WLF4)
